Organism: Acaryochloris marina MBIC11017. Proteins placed by automatic annotation (unreviewed entries).

Other members. Genes: phkA (AM1_2391, B0C354)

Pathway: glycogen metabolism (glycan biosynthesis) in Acaryochloris marina MBIC11017.
